# Graft-versus-host disease - Vulpes lagopus (Arctic fox)
KEGG pathway vlg05332
Organism: Vulpes lagopus (Arctic fox) (Eukaryotes > Animals > Mammals > Carnivora)
Derived from the reference map by orthology, which does not show that the pathway is active here.
Class: Human Diseases > Immune disease

Interactions and regulation (reference wiring, genes placed by orthology)
* FASLG activates 121475736 [TNFRSF6].
* CD80/CD86 activates CD28.
* 121471640 [MHC1] group (121471640 [MHC1], 121489374 [MHC1], 121489381 [MHC1], 121501728 [MHC1]) has lost its interaction with KLRD1/121479736 [KLRC1]/121480117 [KLRC1].

Genes
* 121493507: granzyme B-like [K01353; EC 3.4.21.79]
* TNF (121500453): tumor necrosis factor [K03156]
* IL1A (121491336): interleukin-1 alpha [K04383]
* FASLG (121498932): tumor necrosis factor ligand superfamily member 6 [K04389]
* 121475736: tumor necrosis factor receptor superfamily member 6-like [K04390]
* IL1B (121490494): interleukin-1 beta [K04519]
* IFNG (121491993): interferon gamma [K04687]
* IL6 (121474963): interleukin-6 [K05405]
* CD80 (121494620): T-lymphocyte activation antigen CD80 isoform X1 [K05412]
* CD86 (121471504): T-lymphocyte activation antigen CD86 isoform X1 [K05413]
* IL2 (121492803): interleukin-2 [K05429]
* CD28 (121480715): T-cell-specific surface glycoprotein CD28 [K06470]
* KLRD1 (121479728): natural killer cells antigen CD94 isoform X1 [K06516]
* 121479736: NKG2-F type II integral membrane protein-like [K06541]
* 121480117: NKG2-A/NKG2-B type II integral membrane protein-like [K06541]
* 121471640: class I histocompatibility antigen, Gogo-OKO alpha chain-like [K06751]
* 121489374: DLA class I histocompatibility antigen, A9/A9 alpha chain-like isoform X1 [K06751]
* 121489381: DLA class I histocompatibility antigen, A9/A9 alpha chain-like isoform X1 [K06751]
* 121501728: LOW QUALITY PROTEIN: DLA class I histocompatibility antigen, A9/A9 alpha chain-like [K06751]
* 121471276: SLA class II histocompatibility antigen, DQ haplotype D alpha chain-like [K06752]
* 121471845: RLA class II histocompatibility antigen, DP alpha-1 chain [K06752]
* 121473937: HLA class II histocompatibility antigen, DR alpha chain [K06752]
* 121474464: SLA class II histocompatibility antigen, DQ haplotype C beta chain-like [K06752]
* 121486869: LOW QUALITY PROTEIN: HLA class II histocompatibility antigen, DP beta 1 chain [K06752]
* 121494772: HLA class II histocompatibility antigen, DO beta chain-like [K06752]
* 121498409: HLA class II histocompatibility antigen, DM alpha chain isoform X1 [K06752]
* 121498441: HLA class II histocompatibility antigen, DO alpha chain [K06752]
* 121499713: DLA class II histocompatibility antigen, DR-1 beta chain [K06752]
* 121501638: HLA class II histocompatibility antigen, DM beta chain [K06752]
* PRF1 (121487796): perforin-1 [K07818]
